Organism: Magnolia biondii
Source: MapMan bin assignment (PLAZA 5.0)

Genes assigned to this bin (1):
- MBI15_g32281_MAGBIO

MapMan bin: External stimuli response > light > UV-A/blue light > phototropin-mediated photoperception > phototropin signalling factor (RPT2)
Identifier: 26.1.2.2.4
Parent bin: External stimuli response > light > UV-A/blue light > phototropin-mediated photoperception
